serotonin degradation in Hypericibacter adhaerens
Subsystem of Hypericibacter-adhaerens (paromita98/RECONSTRUCTION-OF-GENOME-SCALE-METABOLIC-MODEL), a genome-scale metabolic model of Hypericibacter adhaerens. It holds 79 reactions and 41 genes.

- H2O + NADP + 2,5-Dioxopentanoate <-> 2 H+ + 2-Oxoglutarate + NADPH in the cytosol. 2,5-dioxopentanoate:NADP+ 5-oxidoreductase (EC 1.2.1.3, 1.1.1.70), encoded by NZ_CP042582_1_1089426_1090826 or NZ_CP042582_1_1453657_1452206 or NZ_CP042582_1_1991467_1992936 or NZ_CP042582_1_2425901_2427379 or NZ_CP042582_1_2951513_2950020 or NZ_CP042582_1_2965611_2967056 or NZ_CP042582_1_3060313_3058838 or NZ_CP042582_1_3361467_3360052 or NZ_CP042582_1_4032041_4030596 or NZ_CP042582_1_4076537_4075089 or NZ_CP042582_1_4664060_4662630 or NZ_CP042582_1_5062101_5063570 or NZ_CP042582_1_5118402_5119871 or NZ_CP042582_1_5321952_5320549 or NZ_CP042582_1_5355824_5357293 or NZ_CP042582_1_714560_713142 or NZ_CP042582_1_716219_714801 or NZ_CP042582_1_722173_720722 or NZ_CP042582_1_957143_958567.
- NAD + Ethanol <-> H+ + NADH + Acetaldehyde in the cytosol. Ethanol:NAD+ oxidoreductase (EC 1.1.1.1), encoded by NZ_CP042582_1_1403109_1404215.
- H2O + NAD + Acetaldehyde -> 2 H+ + NADH + Acetate in the cytosol. Acetaldehyde:NAD+ oxidoreductase (EC 1.2.1.5), encoded by NZ_CP042582_1_1089426_1090826 or NZ_CP042582_1_1453657_1452206 or NZ_CP042582_1_1991479_1992948 or NZ_CP042582_1_2425901_2427379 or NZ_CP042582_1_2951513_2950020 or NZ_CP042582_1_2965782_2967065 or NZ_CP042582_1_3060313_3058838 or NZ_CP042582_1_3361473_3360076 or NZ_CP042582_1_4032050_4030602 or NZ_CP042582_1_4076537_4075089 or NZ_CP042582_1_5062101_5063570 or NZ_CP042582_1_5118414_5119880 or NZ_CP042582_1_5355824_5357293 or NZ_CP042582_1_714560_713142 or NZ_CP042582_1_716219_714801 or NZ_CP042582_1_722167_720719 or NZ_CP042582_1_957101_958552.
- 2 H+ + NADH + beta-Alanine <-> H2O + NAD + 3-Aminopropanal in the cytosol. 3-aminopropanal:NAD+ oxidoreductase (EC 1.2.1.5), encoded by NZ_CP042582_1_1089426_1090826 or NZ_CP042582_1_1453657_1452206 or NZ_CP042582_1_1991479_1992948 or NZ_CP042582_1_2425901_2427379 or NZ_CP042582_1_2951513_2950020 or NZ_CP042582_1_2965602_2967047 or NZ_CP042582_1_3060313_3058838 or NZ_CP042582_1_3361473_3360076 or NZ_CP042582_1_4032050_4030602 or NZ_CP042582_1_4076537_4075089 or NZ_CP042582_1_5062101_5063570 or NZ_CP042582_1_5118402_5119871 or NZ_CP042582_1_5355824_5357293 or NZ_CP042582_1_714560_713142 or NZ_CP042582_1_716219_714801 or NZ_CP042582_1_722167_720719 or NZ_CP042582_1_957101_958552.
- NAD + Glycerol <-> H+ + NADH + D-Glyceraldehyde in the cytosol. Glycerol:NAD+ oxidoreductase (EC 1.1.1.21, 1.1.1.139), encoded by NZ_CP042582_1_1403109_1404215 or NZ_CP042582_1_4538686_4539510 or NZ_CP042582_1_4682220_4681402.
- H2O + NAD + D-Glyceraldehyde -> 2 H+ + NADH + Glycerate in the cytosol. D-Glyceraldehyde:NAD+ oxidoreductase (EC 1.2.1.3, 1.1.1.70), encoded by NZ_CP042582_1_1089426_1090826 or NZ_CP042582_1_1453657_1452206 or NZ_CP042582_1_1991488_1992942 or NZ_CP042582_1_2425901_2427379 or NZ_CP042582_1_2951513_2950020 or NZ_CP042582_1_2965602_2967047 or NZ_CP042582_1_3060313_3058838 or NZ_CP042582_1_3361467_3360052 or NZ_CP042582_1_4032050_4030602 or NZ_CP042582_1_4076537_4075089 or NZ_CP042582_1_5062143_5063585 or NZ_CP042582_1_5118402_5119871 or NZ_CP042582_1_5355824_5357293 or NZ_CP042582_1_714560_713142 or NZ_CP042582_1_716219_714801 or NZ_CP042582_1_722218_720725 or NZ_CP042582_1_957143_958567.
- H2O + NADP + 4-Aminobutanal -> 2 H+ + NADPH + GABA in the cytosol. 4-Aminobutyraldehyde:NAD+ oxidoreductase (EC 1.2.1.3, 1.1.1.70), encoded by NZ_CP042582_1_1089426_1090826 or NZ_CP042582_1_1453657_1452206 or NZ_CP042582_1_1991488_1992942 or NZ_CP042582_1_2425901_2427379 or NZ_CP042582_1_2951513_2950020 or NZ_CP042582_1_2965602_2967047 or NZ_CP042582_1_3060313_3058838 or NZ_CP042582_1_3361467_3360052 or NZ_CP042582_1_4032050_4030602 or NZ_CP042582_1_4076537_4075089 or NZ_CP042582_1_5062143_5063585 or NZ_CP042582_1_5118402_5119871 or NZ_CP042582_1_5355824_5357293 or NZ_CP042582_1_714560_713142 or NZ_CP042582_1_716219_714801 or NZ_CP042582_1_722218_720725 or NZ_CP042582_1_957143_958567.
- NAD + Retinol <-> H+ + NADH + Retinal in the cytosol. Retinol:NAD+ oxidoreductase (EC 1.1.1.1), encoded by NZ_CP042582_1_1403109_1404215.
- H2O + O2 + Tryptamine -> H2O2 + NH3 + Indoleacetaldehyde in the cytosol. Tryptamine:oxygen oxidoreductase(deaminating)(flavin-containing) (EC 1.4.3.4, 1.4.3.9), no gene assigned.
- H2O + NAD + Indoleacetaldehyde <-> 2 H+ + NADH + Indoleacetate in the cytosol. Indole-3-acetaldehyde:NAD+ oxidoreductase (EC 1.2.1.3, 1.1.1.70), encoded by NZ_CP042582_1_1089426_1090826 or NZ_CP042582_1_1453657_1452206 or NZ_CP042582_1_1991488_1992942 or NZ_CP042582_1_2425901_2427379 or NZ_CP042582_1_2951513_2950020 or NZ_CP042582_1_2965602_2967047 or NZ_CP042582_1_3060313_3058838 or NZ_CP042582_1_3361467_3360052 or NZ_CP042582_1_4032050_4030602 or NZ_CP042582_1_4076537_4075089 or NZ_CP042582_1_5062143_5063585 or NZ_CP042582_1_5118402_5119871 or NZ_CP042582_1_5355824_5357293 or NZ_CP042582_1_714560_713142 or NZ_CP042582_1_716219_714801 or NZ_CP042582_1_722218_720725 or NZ_CP042582_1_957143_958567.
- UDPglucuronate + Estrone <-> UDP + Estrone glucuronide in the cytosol. UDPglucuronate beta-D-glucuronosyltransferase(acceptor-unspecific) (EC 2.4.1.17), no gene assigned.
- H+ + NADH + Propanal <-> NAD + Optal in the cytosol. Propane-1,3-diol:NAD+ 1-oxidoreductase (EC 1.1.1.1), encoded by NZ_CP042582_1_1403109_1404215.
- H2O + O2 + Tyramine -> H2O2 + NH3 + 4-Hydroxyphenylacetaldehyde in the cytosol. Tyramine:oxygen oxidoreductase(deaminating)(flavin-containing) (EC 1.4.3.4, 1.4.3.9), no gene assigned.
- NAD + Tyrosol <-> H+ + NADH + 4-Hydroxyphenylacetaldehyde in the cytosol. 4-Hydroxyphenylethanol:NAD+ oxidoreductase (EC 1.1.1.1), encoded by NZ_CP042582_1_1403109_1404215.
- 2 H+ + 2 UDPglucuronate + Bilirubin -> 2 UDP + Bilirubin-bisglucuronoside in the cytosol. UDPglucuronate beta-D-glucuronosyltransferase(acceptor-unspecific) (EC 2.4.1.17), no gene assigned.
- UDPglucuronate + Androsterone <-> UDP + Androsterone glucuronide in the cytosol. UDPglucuronate beta-D-glucuronosyltransferase(acceptor-unspecific) (EC 2.4.1.17), no gene assigned.
- UDPglucuronate + Testosterone <-> UDP + Testosterone glucuronide in the cytosol. 17beta-hydroxysteroid UDP-glucuronosyltransferase (EC 2.4.1.17), no gene assigned.
- H2O + O2 + Aminoacetone -> H2O2 + NH3 + 2-Oxopropanal in the cytosol. Aminoacetone:oxygen oxidoreductase(deaminating)(flavin-containing) (EC 1.4.3.4, 1.4.3.9), no gene assigned.
- H2O + O2 + Arterenol -> H2O2 + NH3 + 3,4-Dihydroxymandelaldehyde in the cytosol. 4-[(1R)-2-Amino-1-hydroxyethyl]-1,2-benzenediol:oxygen oxidoreductase(deaminating)(flavin-containing) (EC 1.4.3.4, 1.4.3.9), no gene assigned.
- NAD + 3,4-Dihydroxyphenylethyleneglycol <-> H+ + NADH + 3,4-Dihydroxymandelaldehyde in the cytosol. 3,4-Dihydroxyphenylethyleneglycol:NAD+ oxidoreductase (EC 1.1.1.1), encoded by NZ_CP042582_1_1403109_1404215.
- H2O + NAD + 3,4-Dihydroxymandelaldehyde <-> 2 H+ + NADH + Dihydroxymandelic acid in the cytosol. 3,4-Dihydroxymandelaldehyde:NAD+ oxidoreductase (EC 1.2.1.5), encoded by NZ_CP042582_1_1089426_1090826 or NZ_CP042582_1_1453657_1452206 or NZ_CP042582_1_1991479_1992948 or NZ_CP042582_1_2425901_2427379 or NZ_CP042582_1_2951513_2950020 or NZ_CP042582_1_2965782_2967065 or NZ_CP042582_1_3060313_3058838 or NZ_CP042582_1_3361473_3360076 or NZ_CP042582_1_4032050_4030602 or NZ_CP042582_1_4076537_4075089 or NZ_CP042582_1_5062101_5063570 or NZ_CP042582_1_5118414_5119880 or NZ_CP042582_1_5355824_5357293 or NZ_CP042582_1_714560_713142 or NZ_CP042582_1_716219_714801 or NZ_CP042582_1_722167_720719 or NZ_CP042582_1_957101_958552.
- H2O + NAD + 4-Aminobutanal -> 2 H+ + NADH + GABA in the cytosol. 4-aminobutanal:NAD+ 1-oxidoreductase (EC 1.2.1.3, 1.1.1.70), encoded by NZ_CP042582_1_1089426_1090826 or NZ_CP042582_1_1453657_1452206 or NZ_CP042582_1_1991488_1992942 or NZ_CP042582_1_2425901_2427379 or NZ_CP042582_1_2951513_2950020 or NZ_CP042582_1_2965602_2967047 or NZ_CP042582_1_3060313_3058838 or NZ_CP042582_1_3361467_3360052 or NZ_CP042582_1_4032050_4030602 or NZ_CP042582_1_4076537_4075089 or NZ_CP042582_1_5062143_5063585 or NZ_CP042582_1_5118402_5119871 or NZ_CP042582_1_5355824_5357293 or NZ_CP042582_1_714560_713142 or NZ_CP042582_1_716219_714801 or NZ_CP042582_1_722173_720722 or NZ_CP042582_1_957143_958567.
- NAD + 2-phenylethanol <-> H+ + NADH + alpha-Tolualdehyde in the cytosol. Phenylethylalcohol:NAD+ oxidoreductase (EC 1.1.1.1), encoded by NZ_CP042582_1_1403109_1404215.
- H2O + O2 + Phenethylamine -> H2O2 + NH3 + alpha-Tolualdehyde in the cytosol. Phenethylamine:oxygen oxidoreductase (deaminating) (EC 1.4.3.4, 1.4.3.9), no gene assigned.
- H+ + UDPglucuronate + Tretin M -> UDP + Retinoyl glucuronide in the cytosol. rxn02078 (EC 2.4.1.17), no gene assigned.
- H2O + O2 + Serotonin -> H2O2 + NH3 + 5-Hydroxyindoleacetaldehyde in the cytosol. 5-Hydroxytryptamine:oxygen oxidoreductase(deaminating)(flavin-containing) (EC 1.4.3.4, 1.4.3.9), no gene assigned.
- H2O + NAD + 5-Hydroxyindoleacetaldehyde <-> 2 H+ + NADH + 5-Hydroxyindoleacetate in the cytosol. 5-Hydroxyindoleacetaldehyde:NAD+ oxidoreductase (EC 1.2.1.3, 1.1.1.70), encoded by NZ_CP042582_1_1089426_1090826 or NZ_CP042582_1_1453657_1452206 or NZ_CP042582_1_1991488_1992942 or NZ_CP042582_1_2425901_2427379 or NZ_CP042582_1_2951513_2950020 or NZ_CP042582_1_2965602_2967047 or NZ_CP042582_1_3060313_3058838 or NZ_CP042582_1_3361467_3360052 or NZ_CP042582_1_4032050_4030602 or NZ_CP042582_1_4076537_4075089 or NZ_CP042582_1_5062143_5063585 or NZ_CP042582_1_5118402_5119871 or NZ_CP042582_1_5355824_5357293 or NZ_CP042582_1_714560_713142 or NZ_CP042582_1_716219_714801 or NZ_CP042582_1_722218_720725 or NZ_CP042582_1_957143_958567.
- H2O + O2 + L-Adrenaline -> H2O2 + Methanamine + 3,4-Dihydroxymandelaldehyde in the cytosol. 4-[(1R)-1-Hydroxy-2-(methylamino)ethyl]-1,2-benzenediol:oxygen oxidoreductase(deaminating)(flavin-containing) (EC 1.4.3.4, 1.4.3.9), no gene assigned.
- H2O + NAD + 2-Propyn-1-al <-> 2 H+ + NADH + Propynoate in the cytosol. 2-Propyn-1-al:NAD+ oxidoreductase (EC 1.2.1.3, 1.1.1.70), encoded by NZ_CP042582_1_1089426_1090826 or NZ_CP042582_1_1453657_1452206 or NZ_CP042582_1_1991488_1992942 or NZ_CP042582_1_2425901_2427379 or NZ_CP042582_1_2951513_2950020 or NZ_CP042582_1_2965602_2967047 or NZ_CP042582_1_3060313_3058838 or NZ_CP042582_1_3361467_3360052 or NZ_CP042582_1_4032050_4030602 or NZ_CP042582_1_4076537_4075089 or NZ_CP042582_1_5062143_5063585 or NZ_CP042582_1_5118402_5119871 or NZ_CP042582_1_5355824_5357293 or NZ_CP042582_1_714560_713142 or NZ_CP042582_1_716219_714801 or NZ_CP042582_1_722218_720725 or NZ_CP042582_1_957143_958567.
- 2 H2O + NAD + Glucurone -> 3 H+ + NADH + D-Glucarate in the cytosol. D-Glucuronolactone:NAD+ oxidoreductase (EC 1.2.1.3, 1.1.1.70), encoded by NZ_CP042582_1_1089426_1090826 or NZ_CP042582_1_1453657_1452206 or NZ_CP042582_1_1991488_1992942 or NZ_CP042582_1_2425901_2427379 or NZ_CP042582_1_2951513_2950020 or NZ_CP042582_1_2965602_2967047 or NZ_CP042582_1_3060313_3058838 or NZ_CP042582_1_3361467_3360052 or NZ_CP042582_1_4032050_4030602 or NZ_CP042582_1_4076537_4075089 or NZ_CP042582_1_5062143_5063585 or NZ_CP042582_1_5118402_5119871 or NZ_CP042582_1_5355824_5357293 or NZ_CP042582_1_714560_713142 or NZ_CP042582_1_716219_714801 or NZ_CP042582_1_722218_720725 or NZ_CP042582_1_957143_958567.
- UDPglucuronate + Estradiol <-> UDP + Estradiol-17beta 3-glucuronide in the cytosol. UDPglucuronate beta-D-glucuronosyltransferase(acceptor-unspecific) (EC 2.4.1.17), no gene assigned.
- H2O + NAD + 4-Trimethylammoniobutanal <-> 2 H+ + NADH + gamma-butyrobetaine in the cytosol. 4-Trimethylammoniobutanal:NAD+ 1-oxidoreductase (EC 1.2.1.3, 1.1.1.70), encoded by NZ_CP042582_1_1089426_1090826 or NZ_CP042582_1_1453657_1452206 or NZ_CP042582_1_1991479_1992948 or NZ_CP042582_1_2425901_2427379 or NZ_CP042582_1_2951513_2950020 or NZ_CP042582_1_2965629_2967080 or NZ_CP042582_1_3060313_3058838 or NZ_CP042582_1_3361467_3360052 or NZ_CP042582_1_4032008_4030599 or NZ_CP042582_1_4076537_4075089 or NZ_CP042582_1_4664108_4662582 or NZ_CP042582_1_5062143_5063585 or NZ_CP042582_1_5118414_5119880 or NZ_CP042582_1_5321901_5320552 or NZ_CP042582_1_5355824_5357293 or NZ_CP042582_1_714560_713142 or NZ_CP042582_1_716219_714801 or NZ_CP042582_1_722155_720719 or NZ_CP042582_1_957143_958567.
- H2O + NAD + 3-Oxo-2-methylpropanoate <-> 2 H+ + NADH + Methylmalonate in the cytosol. (S)-Methylmalonate semialdehyde:NAD+ oxidoreductase (EC 1.2.1.3, 1.1.1.70), encoded by NZ_CP042582_1_1089426_1090826 or NZ_CP042582_1_1453657_1452206 or NZ_CP042582_1_1991488_1992942 or NZ_CP042582_1_2425901_2427379 or NZ_CP042582_1_2951513_2950020 or NZ_CP042582_1_2965602_2967047 or NZ_CP042582_1_3060313_3058838 or NZ_CP042582_1_3361467_3360052 or NZ_CP042582_1_4032050_4030602 or NZ_CP042582_1_4076537_4075089 or NZ_CP042582_1_5062143_5063585 or NZ_CP042582_1_5118402_5119871 or NZ_CP042582_1_5355824_5357293 or NZ_CP042582_1_714560_713142 or NZ_CP042582_1_716219_714801 or NZ_CP042582_1_722218_720725 or NZ_CP042582_1_957143_958567.
- H2O + O2 + N-Acetylputrescine -> H2O2 + NH3 + N4-Acetylaminobutanal in the cytosol. N-Acetylputrescine:oxygen oxidoreductase(deaminating)(flavin-containing) (EC 1.4.3.4, 1.4.3.9), no gene assigned.
- H2O + NAD + N4-Acetylaminobutanal <-> 2 H+ + NADH + 4-Acetamidobutanoate in the cytosol. N4-Acetylaminobutanal:NAD+ oxidoreductase (EC 1.2.1.3, 1.1.1.70), encoded by NZ_CP042582_1_1089426_1090826 or NZ_CP042582_1_1453657_1452206 or NZ_CP042582_1_1991488_1992942 or NZ_CP042582_1_2425901_2427379 or NZ_CP042582_1_2951513_2950020 or NZ_CP042582_1_2965602_2967047 or NZ_CP042582_1_3060313_3058838 or NZ_CP042582_1_3361467_3360052 or NZ_CP042582_1_4032050_4030602 or NZ_CP042582_1_4076537_4075089 or NZ_CP042582_1_5062143_5063585 or NZ_CP042582_1_5118402_5119871 or NZ_CP042582_1_5355824_5357293 or NZ_CP042582_1_714560_713142 or NZ_CP042582_1_716219_714801 or NZ_CP042582_1_722218_720725 or NZ_CP042582_1_957143_958567.
- H2O + NAD + Imidazole acetaldehyde <-> 2 H+ + NADH + 4-Imidazoleacetate in the cytosol. Imidazole acetaldehyde:NAD+ oxidoreductase (EC 1.2.1.3, 1.1.1.70), encoded by NZ_CP042582_1_1089426_1090826 or NZ_CP042582_1_1453657_1452206 or NZ_CP042582_1_1991488_1992942 or NZ_CP042582_1_2425901_2427379 or NZ_CP042582_1_2951513_2950020 or NZ_CP042582_1_2965602_2967047 or NZ_CP042582_1_3060313_3058838 or NZ_CP042582_1_3361467_3360052 or NZ_CP042582_1_4032050_4030602 or NZ_CP042582_1_4076537_4075089 or NZ_CP042582_1_5062143_5063585 or NZ_CP042582_1_5118402_5119871 or NZ_CP042582_1_5355824_5357293 or NZ_CP042582_1_714560_713142 or NZ_CP042582_1_716219_714801 or NZ_CP042582_1_722218_720725 or NZ_CP042582_1_957143_958567.
- H2O + O2 + Dopamine -> H2O2 + NH3 + Protocatechuatealdehyde in the cytosol. 4-(2-Aminoethyl)-1,2-benzenediol:oxygen oxidoreductase(deaminating)(flavin-containing) (EC 1.4.3.4, 1.4.3.9), no gene assigned.
- H2O + NAD + Protocatechuatealdehyde <-> 2 H+ + NADH + Homoprotocatechuate in the cytosol. 3,4-Dihydroxyphenylacetaldehyde:NAD+ oxidoreductase (EC 1.2.1.29), encoded by NZ_CP042582_1_1089414_1090832 or NZ_CP042582_1_1453657_1452206 or NZ_CP042582_1_1991479_1992948 or NZ_CP042582_1_2425892_2427355 or NZ_CP042582_1_2951513_2950020 or NZ_CP042582_1_2965602_2967047 or NZ_CP042582_1_3060313_3058838 or NZ_CP042582_1_3361473_3360076 or NZ_CP042582_1_4032008_4030599 or NZ_CP042582_1_4076537_4075089 or NZ_CP042582_1_4664084_4662636 or NZ_CP042582_1_5062101_5063570 or NZ_CP042582_1_5118414_5119880 or NZ_CP042582_1_5355824_5357293 or NZ_CP042582_1_714560_713142 or NZ_CP042582_1_716219_714801 or NZ_CP042582_1_722167_720719 or NZ_CP042582_1_957101_958552.
- UDPglucuronate + Etiocholan-3alpha-ol-17-one <-> UDP + Etiocholan-3alpha-ol-17-one 3-glucuronide in the cytosol. UDPglucuronate beta-D-glucuronosyltransferase(acceptor-unspecific) (EC 2.4.1.17), no gene assigned.
- UDPglucuronate + 2-Methoxyestrone <-> UDP + 2-Methoxyestrone 3-glucuronide in the cytosol. UDPglucuronate beta-D-glucuronosyltransferase(acceptor-unspecific) (EC 2.4.1.17), no gene assigned.
- UDPglucuronate + 2-Methoxyestradiol-17beta <-> UDP + 2-Methoxy-estradiol-17beta 3-glucuronide in the cytosol. UDPglucuronate beta-D-glucuronosyltransferase(acceptor-unspecific) (EC 2.4.1.17), no gene assigned.
- H2O + O2 + 3-Methylhistamine -> H2O2 + NH3 + Methylimidazoleacetaldehyde in the cytosol. N-Methylhistamine:oxygen oxidoreductase (deaminating) (copper-containing) (EC 1.4.3.4, 1.4.3.9), no gene assigned.
- UDPglucuronate + Estriol <-> UDP + 16-Glucuronide-estriol in the cytosol. UDPglucuronate beta-D-glucuronosyltransferase(acceptor-unspecific) (EC 2.4.1.17), no gene assigned.
- NAD + 5beta-Cholestane-3alpha,7alpha,26-triol <-> H+ + NADH + 3alpha,7alpha-Dihydroxy-5beta-cholestan-26-al in the cytosol. rxn03282 (EC 1.1.1.1), encoded by NZ_CP042582_1_1403109_1404215.
- H2O + NAD + 3alpha,7alpha-Dihydroxy-5beta-cholestan-26-al <-> 2 H+ + NADH + 3alpha,7alpha-Dihydroxy-5beta-cholestanate in the cytosol. 3alpha,7alpha-Dihydroxy-5beta-cholestan-26-al:NAD+ oxidoreductase (EC 1.2.1.3, 1.1.1.70), encoded by NZ_CP042582_1_1089426_1090826 or NZ_CP042582_1_1453657_1452206 or NZ_CP042582_1_1991488_1992942 or NZ_CP042582_1_2425901_2427379 or NZ_CP042582_1_2951513_2950020 or NZ_CP042582_1_2965602_2967047 or NZ_CP042582_1_3060313_3058838 or NZ_CP042582_1_3361467_3360052 or NZ_CP042582_1_4032050_4030602 or NZ_CP042582_1_4076537_4075089 or NZ_CP042582_1_5062143_5063585 or NZ_CP042582_1_5118402_5119871 or NZ_CP042582_1_5355824_5357293 or NZ_CP042582_1_714560_713142 or NZ_CP042582_1_716219_714801 or NZ_CP042582_1_722218_720725 or NZ_CP042582_1_957143_958567.
- H2O + O2 + 3-Methoxytyramine -> H2O2 + NH3 + 3-Methoxy-4-hydroxyphenylacetaldehyde in the cytosol. 3-Methoxytyramine:oxygen oxidoreductase (deaminating) (copper-containing) (EC 1.4.3.4, 1.4.3.9), no gene assigned.
- H2O + O2 + L-Normetanephrine -> H2O2 + NH3 + 3-Methoxy-4-hydroxyphenylglycolaldehyde in the cytosol. L-Normetanephrine:oxygen oxidoreductase (deaminating) (copper-containing) (EC 1.4.3.4, 1.4.3.9), no gene assigned.
- H2O + NAD + 3-Methoxy-4-hydroxyphenylglycolaldehyde <-> 2 H+ + NADH + Vanillylmandelic acid in the cytosol. 3-Methoxy-4-hydroxyphenylglycolaldehyde:NAD+ oxidoreductase (EC 1.2.1.5), encoded by NZ_CP042582_1_1089426_1090826 or NZ_CP042582_1_1453657_1452206 or NZ_CP042582_1_1991479_1992948 or NZ_CP042582_1_2425901_2427379 or NZ_CP042582_1_2951513_2950020 or NZ_CP042582_1_2965782_2967065 or NZ_CP042582_1_3060313_3058838 or NZ_CP042582_1_3361473_3360076 or NZ_CP042582_1_4032050_4030602 or NZ_CP042582_1_4076537_4075089 or NZ_CP042582_1_5062101_5063570 or NZ_CP042582_1_5118414_5119880 or NZ_CP042582_1_5355824_5357293 or NZ_CP042582_1_714560_713142 or NZ_CP042582_1_716219_714801 or NZ_CP042582_1_722167_720719 or NZ_CP042582_1_957101_958552.
- H2O + O2 + L-Metanephrine -> H2O2 + Methanamine + 3-Methoxy-4-hydroxyphenylglycolaldehyde in the cytosol. L-Metanephrine:oxygen oxidoreductase (deaminating) (flavin-containing) (EC 1.4.3.4, 1.4.3.9), no gene assigned.
- O2 + 3-Hydroxykynurenamine -> H2O2 + NH3 + Quinoline-4,8-diol in the cytosol. 3-Hydroxykynurenamine:oxygen oxidoreductase(deaminating)(flavin-containing) (EC 1.4.3.4, 1.4.3.9), no gene assigned.
- O2 + 5-Hydroxykynurenamine -> H2O2 + NH3 + Quinoline-4,6-diol in the cytosol. 5-Hydroxykynurenamine:oxygen oxidoreductase(deaminating)(flavin-containing) (EC 1.4.3.4, 1.4.3.9), no gene assigned.
- H2O + NAD + 2-Chloroethanal <-> 2 H+ + NADH + Chloroacetic acid in the cytosol. Chloroacetaldehyde:NAD+ oxidoreductase (EC 1.2.1.3, 1.1.1.70), encoded by NZ_CP042582_1_1089426_1090826 or NZ_CP042582_1_1453657_1452206 or NZ_CP042582_1_1991488_1992942 or NZ_CP042582_1_2425901_2427379 or NZ_CP042582_1_2951513_2950020 or NZ_CP042582_1_2965602_2967047 or NZ_CP042582_1_3060313_3058838 or NZ_CP042582_1_3361467_3360052 or NZ_CP042582_1_4032050_4030602 or NZ_CP042582_1_4076537_4075089 or NZ_CP042582_1_5062143_5063585 or NZ_CP042582_1_5118402_5119871 or NZ_CP042582_1_5355824_5357293 or NZ_CP042582_1_714560_713142 or NZ_CP042582_1_716219_714801 or NZ_CP042582_1_722218_720725 or NZ_CP042582_1_957143_958567.
- NAD + Isoamyl alcohol <-> H+ + NADH + 3-Methylbutanal in the cytosol. 3-Methylbutanol:NAD(P) oxidoreductase (EC 1.1.1.1), encoded by NZ_CP042582_1_1403109_1404215.
- H2O + NAD + Perillaldehyde <-> 2 H+ + NADH + Perillic acid in the cytosol. Aldehyde:NAD+ oxidoreductase (EC 1.2.1.3, 1.1.1.70), encoded by NZ_CP042582_1_1089426_1090826 or NZ_CP042582_1_1453657_1452206 or NZ_CP042582_1_1991488_1992942 or NZ_CP042582_1_2425901_2427379 or NZ_CP042582_1_2951513_2950020 or NZ_CP042582_1_2965602_2967047 or NZ_CP042582_1_3060313_3058838 or NZ_CP042582_1_3361467_3360052 or NZ_CP042582_1_4032050_4030602 or NZ_CP042582_1_4076537_4075089 or NZ_CP042582_1_5062143_5063585 or NZ_CP042582_1_5118402_5119871 or NZ_CP042582_1_5355824_5357293 or NZ_CP042582_1_714560_713142 or NZ_CP042582_1_716219_714801 or NZ_CP042582_1_722218_720725 or NZ_CP042582_1_957143_958567.
- NAD + 1-Naphthalenemethanol <-> H+ + NADH + 1-Naphthaldehyde in the cytosol. 1-hydroxymethylnaphthalene:NAD+ oxidoreductase (EC 1.1.1.1), encoded by NZ_CP042582_1_1403109_1404215.
- NAD + (2-Naphthyl)methanol <-> H+ + NADH + 2-Naphthaldehyde in the cytosol. (2-naphthyl)methanol:NAD+ oxidoreductase (EC 1.1.1.1), encoded by NZ_CP042582_1_1403109_1404215.
- H+ + NADH + Chloral hydrate -> H2O + NAD + Trichloroethanol in the cytosol. Trichloroethanol:NAD+ oxidoreductase (EC 1.1.1.1), encoded by NZ_CP042582_1_1403109_1404215.
- UDPglucuronate + Trichloroethanol <-> UDP + Urochloralic acid in the cytosol. UDP-glucuronate beta-D-glucuronosyltransferase (EC 2.4.1.17), no gene assigned.
- 3-phosphoadenylylsulfate + Phenol -> H+ + Adenosine 3-5-bisphosphate + Arylsulfate in the cytosol. 3'-Phosphoadenylylsulfate:phenol sulfotransferase (EC 2.8.2.1), no gene assigned.
- H2O + NAD + octanal <-> 2 H+ + NADH + octanoate in the cytosol. 1-octanal dehydrogenase (NAD+) (EC 1.2.1.3, 1.1.1.70), encoded by NZ_CP042582_1_1089426_1090826 or NZ_CP042582_1_1453657_1452206 or NZ_CP042582_1_1991488_1992942 or NZ_CP042582_1_2425901_2427379 or NZ_CP042582_1_2951513_2950020 or NZ_CP042582_1_2965602_2967047 or NZ_CP042582_1_3060313_3058838 or NZ_CP042582_1_3361467_3360052 or NZ_CP042582_1_4032050_4030602 or NZ_CP042582_1_4076537_4075089 or NZ_CP042582_1_5062143_5063585 or NZ_CP042582_1_5118402_5119871 or NZ_CP042582_1_5355824_5357293 or NZ_CP042582_1_714560_713142 or NZ_CP042582_1_716219_714801 or NZ_CP042582_1_722218_720725 or NZ_CP042582_1_957143_958567.
- H2O + NAD + 1-Octanal <-> 2 H+ + NADH + octanoate in the cytosol. fatty aldehyde dehydrogenase (EC 1.2.1.3, 1.1.1.70), encoded by NZ_CP042582_1_1089426_1090826 or NZ_CP042582_1_1453657_1452206 or NZ_CP042582_1_1991488_1992942 or NZ_CP042582_1_2425901_2427379 or NZ_CP042582_1_2951513_2950020 or NZ_CP042582_1_2965602_2967047 or NZ_CP042582_1_3060313_3058838 or NZ_CP042582_1_3361467_3360052 or NZ_CP042582_1_4032050_4030602 or NZ_CP042582_1_4076537_4075089 or NZ_CP042582_1_5062143_5063585 or NZ_CP042582_1_5118402_5119871 or NZ_CP042582_1_5355824_5357293 or NZ_CP042582_1_714560_713142 or NZ_CP042582_1_716219_714801 or NZ_CP042582_1_722218_720725 or NZ_CP042582_1_957143_958567.
- UDPglucuronate + SN-38 <-> UDP + SN-38G in the cytosol. rxn11787 (EC 2.4.1.17), no gene assigned.
- UDPglucuronate + Codeine <-> UDP + Codeine-6-glucuronide in the cytosol. rxn11789 (EC 2.4.1.17), no gene assigned.
- UDPglucuronate + Morphine <-> UDP + Morphine-3-glucuronide in the cytosol. rxn11790 (EC 2.4.1.17), no gene assigned.
- UDPglucuronate + Morphine <-> UDP + Morphine-6-glucuronide in the cytosol. rxn11791 (EC 2.4.1.17), no gene assigned.
- H+ + NADH + Aldophosphamide <-> NAD + Alcophosphamide in the cytosol. alcophosphamide:NAD+ oxidoreductase (EC 1.1.1.1), encoded by NZ_CP042582_1_1403109_1404215.
- NAD + 2-Phenyl-1,3-propanediol monocarbamate <-> H+ + NADH + 3-Carbamoyl-2-phenylpropionaldehyde in the cytosol. 2-phenyl-1,3-propanediol monocarbamate:NAD+ oxidoreductase (EC 1.1.1.1), encoded by NZ_CP042582_1_1403109_1404215.
- NAD + 4-Hydroxy-5-phenyltetrahydro-1,3-oxazin-2-one <-> H+ + NADH + 5-Phenyl-1,3-oxazinane-2,4-dione in the cytosol. 4-hydroxy-5-phenyltetrahydro-1,3-oxazin-2-one:NAD+ oxidoreductase (EC 1.1.1.1), encoded by NZ_CP042582_1_1403109_1404215.
- H2O + O2 + Didemethylcitalopram -> H2O2 + NH3 + Citalopram aldehyde in the cytosol. didemethylcitalopram:oxygen oxidoreductase(deaminating)(flavin-containing) (EC 1.4.3.4, 1.4.3.9), no gene assigned.
- H2O + O2 + Citalopram -> H2O2 + (CH3)2NH + Citalopram aldehyde in the cytosol. Citalopram:oxygen oxidoreductase(deaminating)(flavin-containing) (EC 1.4.3.4, 1.4.3.9), no gene assigned.
- H2O + O2 + Demethylcitalopram -> H2O2 + Methanamine + Citalopram aldehyde in the cytosol. Demethylcitalopram:oxygen oxidoreductase(deaminating)(flavin-containing) (EC 1.4.3.4, 1.4.3.9), no gene assigned.
- UDPglucuronate + ROH <-> UDP + Glucuronide in the cytosol. UDPglucuronate beta-D-glucuronosyltransferase (acceptor-unspecific) (EC 2.4.1.17), no gene assigned.
- NAD + trans-3-Chloro-2-propene-1-ol <-> H+ + NADH + 3-Chloroallyl aldehyde in the cytosol. trans-3-Chloro-2-propene-1-ol:NAD+ oxidoreductase (EC 1.1.1.1), encoded by NZ_CP042582_1_1403109_1404215.
- NAD + cis-3-Chloro-2-propene-1-ol <-> H+ + NADH + cis-3-Chloroallyl aldehyde in the cytosol. cis-3-Chloro-2-propene-1-ol:NAD+ oxidoreductase (EC 1.1.1.1), encoded by NZ_CP042582_1_1403109_1404215.
- H2O + UDPglucuronate -> UDP + Glucuronate in the cytosol. UDP-glucuronate glucuronohydrolase (EC 2.4.1.17), no gene assigned.
- H2O + UDPglucuronate -> UDP + beta-D-Glucuronic acid in the cytosol. UDP-glucuronate glucuronohydrolase (EC 2.4.1.17), no gene assigned.
- UDPglucuronate + 4-(Methylnitrosamino)-1-(3-pyridyl)-1-butanol <-> UDP + 4-(Methylnitrosamino)-1-(3-pyridyl)-1-butanol glucuronide in the cytosol. R09426 (EC 2.4.1.17), no gene assigned.
- H+ + UDPglucuronate + 4-(Methylnitrosamino)-1-(3-pyridyl)-1-butanol <-> UDP + NNAL-N-glucuronide in the cytosol. R09427 (EC 2.4.1.17), no gene assigned.
- H2O + NAD + 3-Butyn-1-al <-> 2 H+ + NADH + 3-Butynoate in the cytosol. 3-Butyn-1-al:NAD+ oxidoreductase (EC 1.2.1.3, 1.1.1.70), encoded by NZ_CP042582_1_1089426_1090826 or NZ_CP042582_1_1453657_1452206 or NZ_CP042582_1_1991488_1992942 or NZ_CP042582_1_2425901_2427379 or NZ_CP042582_1_2951513_2950020 or NZ_CP042582_1_2965602_2967047 or NZ_CP042582_1_3060313_3058838 or NZ_CP042582_1_3361467_3360052 or NZ_CP042582_1_4032050_4030602 or NZ_CP042582_1_4076537_4075089 or NZ_CP042582_1_5062143_5063585 or NZ_CP042582_1_5118402_5119871 or NZ_CP042582_1_5355824_5357293 or NZ_CP042582_1_714560_713142 or NZ_CP042582_1_716219_714801 or NZ_CP042582_1_722218_720725 or NZ_CP042582_1_957143_958567.